Pathway: Porphyrin metabolism - Geosporobacter ferrireducens
KEGG pathway gfe00860
Organism: Geosporobacter ferrireducens (Prokaryotes > Bacteria > Clostridia > Geosporobacter)
Projected from a reference pathway through KEGG orthologs, so not all of it need apply to this organism.
Class: Metabolism > Metabolism of cofactors and vitamins

Porphyrins are a group of chemical compounds with the backbone ring structure consisting of four linked pyrrole units. Metal complexes of porphyrins, as well as those of corrinoids with the one-carbon shorter ring structure, play important biological roles. They include iron-containing heme, magnesium-containing chlorophyll, nickel-containing coenzyme F430 and cobalt-containing cobamide (such as vitamin B12 coenzyme) as shown in this map.

Cobalamin biosynthesis, anaerobic, uroporphyrinogen III => sirohydrochlorin => cobyrinate a,c-diamide (module M00924, complete in this genome):
(1) Uroporphyrinogen III => Precorrin 2. 2 S-Adenosyl-L-methionine + Uroporphyrinogen III <=> 2 S-Adenosyl-L-homocysteine + Precorrin 2 (R03194, EC 2.1.1.107). Catalysed by uroporphyrinogen III methyltransferase / synthase: Gferi_24290.
(2) Precorrin 2 => Sirohydrochlorin. Precorrin 2 + NAD+ <=> Sirohydrochlorin + NADH + H+ (R03947, EC 1.3.1.76). Catalysed by precorrin-2 dehydrogenase: Gferi_24280.
(3) Sirohydrochlorin => Cobalt-sirohydrochlorin. Sirohydrochlorin + Cobalt ion <=> Cobalt-sirohydrochlorin + 2 H+ (R05807, EC 4.99.1.3). Catalysed by sirohydrochlorin cobaltochelatase: Gferi_24225.
(4) Cobalt-sirohydrochlorin => Cobalt-factor III. Cobalt-sirohydrochlorin + S-Adenosyl-L-methionine <=> Cobalt-factor III + S-Adenosyl-L-homocysteine (R05808, EC 2.1.1.151). Catalysed by precorrin-2/cobalt-factor-2 C20-methyltransferase: Gferi_24250.
(5) Cobalt-factor III => Cobalt-precorrin 4. S-Adenosyl-L-methionine + Cobalt-factor III + Reduced acceptor <=> S-Adenosyl-L-homocysteine + Cobalt-precorrin 4 + Acceptor (R11580, EC 2.1.1.272). Catalysed by precorrin-3B C17-methyltransferase / cobalt-factor III methyltransferase: Gferi_24270.
(6) Cobalt-precorrin 4 => Cobalt-precorrin 5A. Cobalt-precorrin 4 + S-Adenosyl-L-methionine <=> Cobalt-precorrin 5A + S-Adenosyl-L-homocysteine (R05810, EC 2.1.1.271). Catalysed by precorrin-4/cobalt-precorrin-4 C11-methyltransferase: Gferi_24255.
(7) Cobalt-precorrin 5A => Cobalt-precorrin 5B. Cobalt-precorrin 5A + H2O <=> Cobalt-precorrin 5B + Acetaldehyde (R07772, EC 3.7.1.12). Catalysed by cobalt-precorrin 5A hydrolase: Gferi_24260.
(8) Cobalt-precorrin 5B => Cobalt-precorrin 6. Cobalt-precorrin 5B + S-Adenosyl-L-methionine <=> Cobalt-precorrin 6 + S-Adenosyl-L-homocysteine (R07773, EC 2.1.1.195). Catalysed by cobalt-precorrin-5B (C1)-methyltransferase: Gferi_24235.
(9) Cobalt-precorrin 6 => Cobalt-dihydro-precorrin 6. Cobalt-precorrin 6 + NADH + H+ <=> Cobalt-dihydro-precorrin 6 + NAD+ (R05812, EC 1.3.1.106). Catalysed by precorrin-6A/cobalt-precorrin-6A reductase: Gferi_24275.
(10) Cobalt-dihydro-precorrin 6 => Cobalt-precorrin 7. Cobalt-dihydro-precorrin 6 + S-Adenosyl-L-methionine <=> Cobalt-precorrin 7 + S-Adenosyl-L-homocysteine + CO2 (R07774, EC 2.1.1.196). Catalysed by cobalt-precorrin-6B (C15)-methyltransferase: Gferi_24245.
(11) Cobalt-precorrin 7 => Cobalt-precorrin 8. Cobalt-precorrin 7 + S-Adenosyl-L-methionine <=> Cobalt-precorrin 8 + S-Adenosyl-L-homocysteine (R07775, EC 2.1.1.289). Catalysed by cobalt-precorrin-7 (C5)-methyltransferase: Gferi_24240.
(12) Cobalt-precorrin 8 <=> Cobyrinate (R05814, EC 5.4.99.60). Catalysed by precorrin-8X/cobalt-precorrin-8 methylmutase: Gferi_24230.
(13) Cobyrinate => Cob(II)yrinate a,c diamide. Cobyrinate + 2 L-Glutamine + 2 ATP + 2 H2O <=> Cob(II)yrinate a,c diamide + 2 L-Glutamate + 2 ADP + 2 Orthophosphate (R05815, EC 6.3.5.11). Catalysed by cobyrinic acid a,c-diamide synthase: Gferi_24200.

Cobalamin biosynthesis, cobyrinate a,c-diamide => cobalamin (module M00122, complete in this genome):
(1) Cob(II)yrinate a,c diamide => Adenosyl cobyrinate a,c diamide. 2 ATP + 2 Cob(II)yrinate a,c diamide + [Reduced NADPH---hemoprotein reductase] <=> 2 Triphosphate + 2 Adenosyl cobyrinate a,c diamide + [Oxidized NADPH---hemoprotein reductase] (R12184, EC 2.5.1.17). Catalysed by cob(I)alamin adenosyltransferase: Gferi_02090; cob(I)alamin adenosyltransferase: Gferi_16450, Gferi_24185.
(2) Adenosyl cobyrinate a,c diamide => Adenosyl cobyrinate hexaamide. Adenosyl cobyrinate a,c diamide + 4 L-Glutamine + 4 ATP + 4 H2O <=> Adenosyl cobyrinate hexaamide + 4 L-Glutamate + 4 Orthophosphate + 4 ADP (R05225, EC 6.3.5.10). Catalysed by adenosylcobyric acid synthase: Gferi_24205.
(3) Adenosyl cobyrinate hexaamide => Adenosyl cobinamide. ATP + Adenosyl cobyrinate hexaamide + (R)-1-Aminopropan-2-ol <=> ADP + Orthophosphate + Adenosyl cobinamide (R07302, EC 6.3.1.10). Catalysed by adenosylcobinamide-phosphate synthase: Gferi_24210.
(4) Adenosyl cobinamide => Adenosyl cobinamide phosphate. Adenosyl cobinamide + ATP <=> Adenosyl cobinamide phosphate + ADP (R05221, EC 2.7.1.156). Catalysed by adenosylcobinamide kinase / adenosylcobinamide-phosphate guanylyltransferase: Gferi_24180. Alternatively: Adenosyl cobinamide + GTP <=> Adenosyl cobinamide phosphate + GDP (R06558, EC 2.7.1.156). Catalysed by adenosylcobinamide kinase / adenosylcobinamide-phosphate guanylyltransferase: Gferi_24180.
Alternative to steps 3-4: Adenosyl cobyrinate hexaamide => Adenosyl cobinamide phosphate. Adenosyl cobyrinate hexaamide + D-1-Aminopropan-2-ol O-phosphate + ATP <=> Adenosyl cobinamide phosphate + ADP + Orthophosphate (R06529, EC 6.3.1.10). Catalysed by adenosylcobinamide-phosphate synthase: Gferi_24210.
(5) Adenosyl cobinamide phosphate => Adenosine-GDP-cobinamide. Adenosyl cobinamide phosphate + GTP <=> Adenosine-GDP-cobinamide + Diphosphate (R05222, EC 2.7.7.62). Catalysed by adenosylcobinamide kinase / adenosylcobinamide-phosphate guanylyltransferase: Gferi_24180.
(6) New starting compound: Dimethylbenzimidazole => N1-(5-Phospho-alpha-D-ribosyl)-5,6-dimethylbenzimidazole. Nicotinate D-ribonucleotide + Dimethylbenzimidazole <=> Nicotinate + N1-(5-Phospho-alpha-D-ribosyl)-5,6-dimethylbenzimidazole + H+ (R04148, EC 2.4.2.21). Catalysed by nicotinate-nucleotide--dimethylbenzimidazole phosphoribosyltransferase: Gferi_10485, Gferi_15255.
(7) N1-(5-Phospho-alpha-D-ribosyl)-5,6-dimethylbenzimidazole => alpha-Ribazole. N1-(5-Phospho-alpha-D-ribosyl)-5,6-dimethylbenzimidazole + H2O <=> alpha-Ribazole + Orthophosphate (R04594, EC 3.1.3.73). Catalysed by alpha-ribazole phosphatase: Gferi_19210, Gferi_24195.
(8) Adenosine-GDP-cobinamide + alpha-Ribazole => Cobamide coenzyme. Cobamide coenzyme + GMP <=> Adenosine-GDP-cobinamide + alpha-Ribazole (R05223, EC 2.7.8.26). Catalysed by adenosylcobinamide-GDP ribazoletransferase: Gferi_24190.

Heme biosynthesis, archaea, siroheme => heme (module M00847, complete in this genome):
(1) Siroheme => 12,18-Didecarboxysiroheme. Siroheme <=> 12,18-Didecarboxysiroheme + 2 CO2 (R12000, EC 4.1.1.111). Catalysed by siroheme decarboxylase: Gferi_06070.
(2) 12,18-Didecarboxysiroheme <=> Fe-coproporphyrin III (R12001). Catalysed by Fe-coproporphyrin III synthase: Gferi_06080.
(3) Fe-coproporphyrin III => Heme. Fe-coproporphyrin III + 2 S-Adenosyl-L-methionine <=> Heme + 2 CO2 + 2 5'-Deoxyadenosine + 2 L-Methionine (R12002, EC 1.3.98.6). Catalysed by AdoMet-dependent heme synthase: Gferi_06075.

Siroheme biosynthesis, glutamyl-tRNA => siroheme (module M00846, partly present):
(1) L-Glutamyl-tRNA(Glu) => (S)-4-Amino-5-oxopentanoate. L-Glutamyl-tRNA(Glu) + NADPH + H+ <=> (S)-4-Amino-5-oxopentanoate + tRNA(Glu) + NADP+ (R04109, EC 1.2.1.70). Catalysed by glutamyl-tRNA reductase: Gferi_24265.
(2) (S)-4-Amino-5-oxopentanoate => 5-Aminolevulinate. 5-Aminolevulinate <=> (S)-4-Amino-5-oxopentanoate (R02272, EC 5.4.3.8). Catalysed by glutamate-1-semialdehyde 2,1-aminomutase: Gferi_10090, Gferi_24300.
(3) 5-Aminolevulinate => Porphobilinogen. 2 5-Aminolevulinate <=> Porphobilinogen + 2 H2O (R00036, EC 4.2.1.24). Catalysed by porphobilinogen synthase: Gferi_24295.
(4) Porphobilinogen => Hydroxymethylbilane. 4 Porphobilinogen + H2O <=> Hydroxymethylbilane + 4 Ammonia (R00084, EC 2.5.1.61). Catalysed by hydroxymethylbilane synthase: Gferi_24285.
(5) Hydroxymethylbilane => Uroporphyrinogen III. Hydroxymethylbilane <=> Uroporphyrinogen III + H2O (R03165, EC 4.2.1.75). Catalysed by uroporphyrinogen III methyltransferase / synthase: Gferi_24290.
(6) Uroporphyrinogen III => Precorrin 2. Reaction R03194 (Gferi_24290), as in step 1 of module M00924.
(7) Precorrin 2 => Sirohydrochlorin. Reaction R03947 (Gferi_24280), as in step 2 of module M00924.
(8) Sirohydrochlorin => Siroheme. Reaction R02864. No gene is listed for this step.

Cobalamin biosynthesis, aerobic, uroporphyrinogen III => precorrin 2 => cobyrinate a,c-diamide (module M00925, partly present):
(1) Uroporphyrinogen III => Precorrin 2. Reaction R03194 (Gferi_24290), as in step 1 of module M00924.
(2) Precorrin 2 => Precorrin 3A. S-Adenosyl-L-methionine + Precorrin 2 <=> S-Adenosyl-L-homocysteine + Precorrin 3A + H+ (R03948, EC 2.1.1.130). Catalysed by precorrin-2/cobalt-factor-2 C20-methyltransferase: Gferi_24250.
(3) Precorrin 3A => Precorrin 3B. Reaction R05217. No gene is listed for this step.
(4) Precorrin 3B => Precorrin 4. S-Adenosyl-L-methionine + Precorrin 3B <=> S-Adenosyl-L-homocysteine + Precorrin 4 (R05180, EC 2.1.1.131). Catalysed by precorrin-3B C17-methyltransferase / cobalt-factor III methyltransferase: Gferi_24270.
(5) Precorrin 4 => Precorrin 5. S-Adenosyl-L-methionine + Precorrin 4 <=> S-Adenosyl-L-homocysteine + Precorrin 5 (R05181, EC 2.1.1.133). Catalysed by precorrin-4/cobalt-precorrin-4 C11-methyltransferase: Gferi_24255.
(6) Precorrin 5 => Precorrin 6X. Reaction R05219. No gene is listed for this step.
(7) Precorrin 6X => Precorrin 6Y. Precorrin 6Y + NADP+ <=> Precorrin 6X + NADPH + H+ (R05150, EC 1.3.1.54). Catalysed by precorrin-6A/cobalt-precorrin-6A reductase: Gferi_24275.
(8) Precorrin 6Y => Precorrin 8X. Reaction R05149. No gene is listed for this step.
(9) Precorrin 8X <=> Hydrogenobyrinate (R05177, EC 5.4.99.61). Catalysed by precorrin-8X/cobalt-precorrin-8 methylmutase: Gferi_24230.
(10) Hydrogenobyrinate => Hydrogenobyrinate a,c diamide. Hydrogenobyrinate + 2 L-Glutamine + 2 ATP + 2 H2O <=> Hydrogenobyrinate a,c diamide + 2 Orthophosphate + 2 L-Glutamate + 2 ADP (R05224, EC 6.3.5.9). Catalysed by cobyrinic acid a,c-diamide synthase: Gferi_24200.
(11) Hydrogenobyrinate a,c diamide => Cob(II)yrinate a,c diamide. Reaction R05227. No gene is listed for this step.

Further reactions:
Protoporphyrinogen IX => Protoporphyrin. Protoporphyrinogen IX + 3 Quinone <=> Protoporphyrin + 3 Hydroquinone (R09489, EC 1.3.5.3). Catalysed by menaquinone-dependent protoporphyrinogen oxidase: Gferi_14780.
Cob(I)yrinate a,c diamide => Adenosyl cobyrinate a,c diamide. Cob(I)yrinate a,c diamide + ATP <=> Adenosyl cobyrinate a,c diamide + Triphosphate (R05220, EC 2.5.1.17). Catalysed by cob(I)alamin adenosyltransferase: Gferi_02090; cob(I)alamin adenosyltransferase: Gferi_16450, Gferi_24185.
Fe2+ => Fe3+. Oxygen + 4 Fe2+ + 4 H+ <=> 4 Fe3+ + 2 H2O (R00078, EC 1.16.3.1). Catalysed by bacterioferritin: Gferi_02940.
Cob(I)alamin => Cobamide coenzyme. ATP + Cob(I)alamin <=> Triphosphate + Cobamide coenzyme (R01492, EC 2.5.1.154, 2.5.1.17). Catalysed by cob(I)alamin adenosyltransferase: Gferi_02090; ethanolamine utilization cobalamin adenosyltransferase: Gferi_15890; cob(I)alamin adenosyltransferase: Gferi_16450, Gferi_24185.
L-Threonine => L-Threonine O-3-phosphate. L-Threonine + ATP <=> L-Threonine O-3-phosphate + ADP (R06531, EC 2.7.1.177). Catalysed by L-threonine kinase: Gferi_24220.
L-Threonine O-3-phosphate => D-1-Aminopropan-2-ol O-phosphate. L-Threonine O-3-phosphate <=> D-1-Aminopropan-2-ol O-phosphate + CO2 (R06530, EC 4.1.1.81). Catalysed by threonine-phosphate decarboxylase: Gferi_24215.
Cobinamide => Adenosyl cobinamide. ATP + Cobinamide <=> Triphosphate + Adenosyl cobinamide (R07268, EC 2.5.1.17). Catalysed by cob(I)alamin adenosyltransferase: Gferi_02090; cob(I)alamin adenosyltransferase: Gferi_16450, Gferi_24185.

Compounds on the reference map, across all species:
L-Glutamate; Heme; Glycine; L-Threonine; Cobamide coenzyme; 5-Aminolevulinate; Bilirubin; Biliverdin; Cytochrome c; Cob(II)alamin; Siroheme; Cob(I)alamin; Porphobilinogen; Aquacob(III)alamin; Hydroxymethylbilane; Uroporphyrinogen III; Protoporphyrinogen IX; Hemoglobin; Chlorophyllide; Protoporphyrin; Precorrin 2; Uroporphyrin III; 4,5-Dioxopentanoate; Cyanocobalamin; Protochlorophyllide; L-Glutamyl-tRNA(Glu); Transferrin[Fe(II)]2; Dimethylbenzimidazole; Transferrin[Fe(III)]2; (R)-1-Aminopropan-2-ol; Coproporphyrinogen III; Aminoimidazole ribotide; Magnesium protoporphyrin; (S)-4-Amino-5-oxopentanoate; D-1-Aminopropan-2-ol O-phosphate; Magnesium protoporphyrin monomethyl ester; N1-(5-Phospho-alpha-D-ribosyl)-5,6-dimethylbenzimidazole; Chlorophyll a; Chlorophyll b; Uroporphyrinogen I; Uroporphyrin I; Coproporphyrinogen I; Coproporphyrin I; Coproporphyrin III; Precorrin 3A; Cobyrinate; Cobinamide; alpha-Ribazole; Coenzyme F430; Sirohydrochlorin; Apoferritin; Apotransferrin; Oxyhemoglobin; Myoglobin; Cytochrome a; Catalase; Peroxidase; (3Z)-Phycocyanobilin; Bilirubin beta-diglucuronide; L-Urobilinogen; I-Urobilinogen; D-Urobilinogen; L-Urobilin; Urobilin; D-Urobilin; Pheophytin a; Bacteriopheophytin; (3Z)-Phycoerythrobilin; (3Z)-Phytochromobilin; Precorrin 6Y; Precorrin 6X; Hydrogenobyrinate; Precorrin 3B; Precorrin 4; Precorrin 8X; Precorrin 5; Hydrogenobyrinate a,c diamide; Cob(II)yrinate a,c diamide; Cob(I)yrinate a,c diamide; Adenosyl cobyrinate a,c diamide; Adenosyl cobyrinate hexaamide; Adenosyl cobinamide; Adenosyl cobinamide phosphate; Adenosine-GDP-cobinamide; Bacteriochlorophyll a; Bacteriochlorophyll b; Cobalt-sirohydrochlorin; Cobalt-precorrin 4; Cobalt-precorrin 6; Cobalt-dihydro-precorrin 6; Cobalt-precorrin 8; 15,16-Dihydrobiliverdin; 13(1)-Hydroxy-magnesium-protoporphyrin IX 13-monomethyl ester; 13(1)-Oxo-magnesium-protoporphyrin IX 13-monomethyl ester; Divinylprotochlorophyllide; Divinyl chlorophyllide a; Divinylchlorophyll a; Zn-Bacteriochlorophyll a; L-Threonine O-3-phosphate; Fe2+; Fe3+; Heme A; Heme O; Cobalt-precorrin 5A; Cobalt-precorrin 5B; Cobalt-precorrin 7; 7(1)-Hydroxychlorophyllide a; Chlorophyllide b; Cobalt-factor III; Pheophorbide a; Red chlorophyll catabolite; Pyropheophorbide a; Primary fluorescent chlorophyll catabolite; 7(1)-Hydroxychlorophyll a; 3-Vinylbacteriochlorophyllide a; 3-Hydroxyethylbacteriochlorophyllide a; 3-Hydroxyethylchlorophyllide a; Bacteriochlorophyllide a; Bacteriochlorophyllide b; 8-Ethyl-12-methyl-3-vinylbacteriochlorophyllide d; Bacteriochlorophyllide d; Bacteriochlorophyllide c; Bacteriochlorophyll d; Bacteriochlorophyll c; Ferritin; 5-Oxo-delta-bilirubin; Geranylgeranyl bacteriochlorophyllide a; Fe-coproporphyrin III; 8,12-Diethyl-3-vinylbacteriochlorophyllide d; 12-Ethyl-8-propyl-3-vinylbacteriochlorophyllide d; 12-Ethyl-8-isobutyl-3-vinylbacteriochlorophyllide d; 8-Ethyl-12-methylbacteriochlorophyllide d; 8,12-Diethylbacteriochlorophyllide d; 12-Ethyl-8-propylbacteriochlorophyllide d; 12-Ethyl-8-isobutylbacteriochlorophyllide d; Geranylgeranyl bacteriochlorophyllide b; Nickel-sirohydrochlorin; Nickel-sirohydrochlorin a,c-diamide; 15,17(3)-Seco-F430-17(3)-acid; Bacteriochlorophyllide e; Biliverdin-IX-delta; Biliverdin-IX-beta; 5-Hydroxybenzimidazole; 12,18-Didecarboxysiroheme; Dihydro-heme d1; Heme d1; 5-Methoxybenzimidazole; 5-Methoxy-6-methylbenzimidazole

Modules complete in this genome:
Cobalamin biosynthesis, cobyrinate a,c-diamide => cobalamin (M00122)
Heme biosynthesis, archaea, siroheme => heme (M00847)
Cobalamin biosynthesis, anaerobic, uroporphyrinogen III => sirohydrochlorin => cobyrinate a,c-diamide (M00924)

Related pathways:
Purine metabolism; Alanine, aspartate and glutamate metabolism; Glycine, serine and threonine metabolism; Riboflavin metabolism
